Organism: Solanum tuberosum
Source: MapMan bin assignment (Mercator4 v7, UniTato)

Genes assigned to this bin (1):
- Soltu.DM.04G011500

MapMan bin: Chromatin organisation > nucleosome remodeling > INO80 chromatin remodeling complex > ATPase component *(Ino80)
Identifier: 11.4.3.1
Parent bin: Chromatin organisation > nucleosome remodeling > INO80 chromatin remodeling complex
